GA12 biosynthesis

Organism: Citrus sinensis
Source: SweetorangeCyc enzyme list, placed on PMN pathways by enzyme name (computationally predicted pathway/genome database)

Identifier: PWY-5034
Synonyms: gibberellin A12 biosynthesis
Pathway class: Gibberellin and Gibberellin Precursor Biosynthesis
Part of: superpathway of gibberellin GA12 biosynthesis
Linked pathways: gibberellin A12 -> gibberellin biosynthesis I (non C-3, non C-13 hydroxylation) -> gibberellin biosynthesis II (early C-3 hydroxylation) -> gibberellin biosynthesis III (early C-13 hydroxylation); ent-kaurene -> ent-kaurene biosynthesis I
Evidence in the reference record: experimental
References: PMID 12805613

Summary (from the reference record of this pathway):
General information: The conversion of ent-kaurene into GA12 is the second step in the gibberellin biosynthesis pathway. In higher plants, this process occurs in the endoplasmic reticulum. This conversion requires six oxidation steps performed by two multifunctional enzymes: ent-kaurene oxidase, a membrane-associated cytochrome P450 monooxygenase and ent-kaurenoic acid oxidase another P450. The former catalyzes the sequential oxidation of the C-19 methyl group of ent-kaurene via the alcohol and the aldehyde to the carboxylic acid ent-kaurenoic acid; the latter catalyzes the triple oxidation of ent-kaurenoic acid first on C-7, then on C-6 (this step involves the contraction of ring B from six C atoms to five, thereby transforming the ent-kaurane carbon skeleton to the ent-gibberellane structure) and C-7 again to form GA12. GA12 is a branch point gibberellin in higher plants, further undergoing various oxidations and cyclizations to form the whole spectrum of gibberellins.

Steps:
1. H+ + ent-kaurene + dioxygen + NADPH => H2O + NADP+ + ent-kaurenol (EC 1.14.13.78; 1.14.13.78-RXN)
   enzyme: ent-kaur-16-ene oxidase, encoded by ORANGE1.1G028744M.G, ORANGE1.1G010097M.G
2. ent-kaurenol + NADPH + H+ + dioxygen => ent-kaurenal + NADP+ + 2 H2O (EC 1.14.13.78; RXN-5242)
   enzyme: ent-kaurenol 19-dehydrogenase, encoded by ORANGE1.1G028744M.G, ORANGE1.1G010097M.G
3. ent-kaurenal + NADPH + dioxygen => ent-kaur-16-en-19-oate + NADP+ + H2O (EC 1.14.13.78; RXN-7580)
   enzyme: ent-kaurenal 19-hydroxylase, encoded by ORANGE1.1G028744M.G, ORANGE1.1G010097M.G
4. H+ + ent-kaur-16-en-19-oate + dioxygen + NADPH => ent-7α-hydroxykaur-16-en-19-oate + H2O + NADP+ (EC 1.14.13.79; 1.14.13.79-RXN)
   enzyme: ent-kaurenoate monooxygenase, encoded by ORANGE1.1G010697M.G, ORANGE1.1G011343M.G, ORANGE1.1G012524M.G, ORANGE1.1G015696M.G
5. ent-7α-hydroxykaur-16-en-19-oate + NADPH + H+ + dioxygen => gibberellin A12-aldehyde + NADP+ + 2 H2O (EC 1.14.13.79; RXN1F-160)
   no enzyme is linked to this step in the database
6. gibberellin A12-aldehyde + NADPH + dioxygen => gibberellin A12 + NADP+ + H2O (EC 1.14.13.79; RXN1F-161)
   enzyme: GA12-aldehyde monooxygenase, encoded by ORANGE1.1G010697M.G, ORANGE1.1G011343M.G, ORANGE1.1G012524M.G, ORANGE1.1G015696M.G

Genes (6): ORANGE1.1G028744M.G, ORANGE1.1G010097M.G, ORANGE1.1G010697M.G, ORANGE1.1G011343M.G, ORANGE1.1G012524M.G, ORANGE1.1G015696M.G
